Organism: Medicago truncatula
Source: MapMan bin assignment (PLAZA 5.0)

Genes assigned to this bin (3):
- Medtr1g102190
- Medtr4g129010
- Medtr2g103950

MapMan bin: Protein modification > phosphorylation > TKL protein kinase superfamily > receptor-like protein kinase (RLCK-XV)
Identifier: 18.4.1.44
Parent bin: Protein modification > phosphorylation > TKL protein kinase superfamily
